MapMan bin: RNA processing
Species: Utricularia gibba
Database: MapMan bin assignment (PLAZA 5.0)
Identifier: 16
Child terms with annotated genes: RNA processing > RNA 5'-end capping (6); RNA processing > messenger ribonucleoparticle (mRNP) export (35); RNA processing > organelle machinery (84); RNA processing > pre-mRNA splicing (143); RNA processing > RNA 3'-end processing (37); RNA processing > RNA surveillance (47); RNA processing > RNA modification (77); RNA processing > ribonuclease activities (16); RNA processing > RNA chaperone activities (2); RNA processing > mRNA sequestration (22); RNA processing > mRNA silencing (19)

RNA processing > RNA 5'-end capping (6):
- unitig_0.g1458
- unitig_37.g12201
- unitig_37.g13100
- unitig_736.g22532
- unitig_746.g26818
- unitig_88.g27656

RNA processing > messenger ribonucleoparticle (mRNP) export (35):
unitig_0.g1157, unitig_0.g1239, unitig_0.g1240, unitig_0.g1696, unitig_0.g2161, unitig_0.g2839, unitig_0.g980, unitig_22.g5616, unitig_22.g6425, unitig_22.g6426, unitig_26.g10021, unitig_26.g9493, unitig_26.g9627, unitig_26.g9755, unitig_27.g25390, unitig_46.g17896, unitig_578.g16412, unitig_578.g16563, unitig_6.g29264, unitig_62.g23868, unitig_64.g29770, unitig_744.g24668, unitig_746.g26697, unitig_747.g21427, unitig_748.g7032,
unitig_748.g7306, unitig_748.g8565, unitig_749.g13471, unitig_749.g13678, unitig_749.g14014, unitig_8.g4016, unitig_8.g4031, unitig_8.g4032, unitig_8.g5051, unitig_899.g14976

RNA processing > organelle machinery (84):
unitig_0.g1413, unitig_0.g2069, unitig_0.g2289, unitig_0.g2312, unitig_0.g2551, unitig_0.g2872, unitig_0.g506, unitig_0.g604, unitig_21.g20398, unitig_21.g20689, unitig_21.g20747, unitig_21.g20901, unitig_22.g5260, unitig_22.g6128, unitig_22.g6484, unitig_26.g10218, unitig_26.g10334, unitig_26.g10571, unitig_26.g8808, unitig_26.g9126, unitig_26.g9519, unitig_26.g9675, unitig_26.g9973, unitig_27.g25088, unitig_27.g25101,
unitig_27.g25227, unitig_32.g10989, unitig_32.g11443, unitig_32.g11548, unitig_32.g11882, unitig_37.g12040, unitig_37.g12041, unitig_37.g12156, unitig_37.g12499, unitig_37.g12689, unitig_37.g13122, unitig_46.g18436, unitig_52.g17547, unitig_52.g17639, unitig_52.g17659, unitig_52.g17662, unitig_578.g15691, unitig_578.g15799, unitig_578.g15878, unitig_578.g16042, unitig_578.g16762, unitig_60.g25478, unitig_60.g25486, unitig_61.g26469, unitig_62.g23164,
unitig_62.g23249, unitig_62.g23447, unitig_62.g23667, unitig_65.g29877, unitig_699.g19468, unitig_736.g22447, unitig_736.g22467, unitig_736.g22482, unitig_736.g22814, unitig_744.g24241, unitig_744.g24347, unitig_747.g21355, unitig_748.g7080, unitig_748.g7231, unitig_748.g7863, unitig_748.g8163, unitig_748.g8700, unitig_749.g13404, unitig_749.g13535, unitig_749.g14071, unitig_749.g14129, unitig_749.g14360, unitig_8.g2896, unitig_8.g2958, unitig_8.g3071,
unitig_8.g3342, unitig_8.g4728, unitig_8.g4955, unitig_85.g27410, unitig_86.g29838, unitig_899.g14476, unitig_899.g15288, unitig_899.g15355, unitig_92.g28249

RNA processing > pre-mRNA splicing (143):
unitig_0.g1287, unitig_0.g1493, unitig_0.g1786, unitig_0.g2094, unitig_0.g2194, unitig_0.g2788, unitig_0.g2818, unitig_0.g287, unitig_0.g335, unitig_0.g657, unitig_0.g669, unitig_16.g32856, unitig_21.g20172, unitig_21.g20177, unitig_21.g20207, unitig_21.g20277, unitig_21.g20283, unitig_21.g20505, unitig_21.g20578, unitig_21.g20691, unitig_21.g20956, unitig_22.g5240, unitig_22.g5302, unitig_22.g5357, unitig_22.g5683,
unitig_22.g5706, unitig_22.g6031, unitig_22.g6301, unitig_22.g6331, unitig_22.g6647, unitig_22.g6849, unitig_22.g6876, unitig_22.g6933, unitig_26.g10157, unitig_26.g10172, unitig_26.g10342, unitig_26.g9238, unitig_26.g9560, unitig_26.g9576, unitig_26.g9728, unitig_26.g9800, unitig_26.g9847, unitig_26.g9977, unitig_26.g9981, unitig_27.g24846, unitig_27.g24963, unitig_27.g25012, unitig_27.g25195, unitig_32.g10676, unitig_32.g10735,
unitig_32.g10953, unitig_32.g11016, unitig_32.g11580, unitig_32.g11701, unitig_37.g12045, unitig_37.g12145, unitig_37.g12507, unitig_37.g12914, unitig_44.g31550, unitig_46.g17896, unitig_46.g17982, unitig_46.g18628, unitig_52.g17045, unitig_578.g15961, unitig_578.g16173, unitig_578.g16244, unitig_578.g16292, unitig_578.g16563, unitig_578.g16618, unitig_578.g16620, unitig_578.g16674, unitig_578.g16698, unitig_578.g16751, unitig_60.g25791, unitig_61.g26148,
unitig_61.g26297, unitig_62.g23173, unitig_62.g23505, unitig_62.g23668, unitig_62.g23810, unitig_62.g23917, unitig_699.g19149, unitig_699.g19261, unitig_699.g19379, unitig_699.g19713, unitig_699.g19769, unitig_699.g19800, unitig_699.g19888, unitig_736.g22269, unitig_736.g22486, unitig_736.g22531, unitig_736.g22538, unitig_736.g22894, unitig_744.g24078, unitig_744.g24164, unitig_744.g24377, unitig_744.g24418, unitig_744.g24489, unitig_744.g24567, unitig_746.g26600,
unitig_746.g26778, unitig_747.g21268, unitig_747.g21298, unitig_747.g21299, unitig_747.g21794, unitig_747.g21850, unitig_747.g21964, unitig_747.g21981, unitig_748.g6993, unitig_748.g7329, unitig_748.g7731, unitig_748.g8024, unitig_748.g8156, unitig_748.g8160, unitig_748.g8445, unitig_749.g14266, unitig_8.g2956, unitig_8.g3035, unitig_8.g3047, unitig_8.g3073, unitig_8.g3181, unitig_8.g3291, unitig_8.g3447, unitig_8.g3513, unitig_8.g3656,
unitig_8.g3705, unitig_8.g3754, unitig_8.g4100, unitig_8.g4854, unitig_8.g4963, unitig_8.g5051, unitig_85.g27170, unitig_85.g27171, unitig_85.g27206, unitig_85.g27429, unitig_88.g27763, unitig_899.g14482, unitig_899.g14730, unitig_899.g15040, unitig_899.g15201, unitig_899.g15390, unitig_92.g28119, unitig_92.g28193

RNA processing > RNA 3'-end processing (37):
- unitig_0.g1047
- unitig_0.g1048
- unitig_0.g2484
- unitig_0.g2515
- unitig_0.g2698
- unitig_0.g2780
- unitig_0.g469
- unitig_0.g561
- unitig_0.g927
- unitig_21.g20303
- unitig_22.g6110
- unitig_22.g6944
- unitig_26.g10199
- unitig_26.g9605
- unitig_27.g25181
- unitig_32.g11142
- unitig_32.g11587
- unitig_46.g18398
- unitig_46.g18488
- unitig_46.g18830
- unitig_52.g17749
- unitig_52.g17774
- unitig_578.g15909
- unitig_578.g15969
- unitig_61.g26082
- unitig_699.g19289
- unitig_699.g19482
- unitig_748.g7443
- unitig_748.g8757
- unitig_749.g14169
- unitig_749.g14287
- unitig_749.g14288
- unitig_8.g2916
- unitig_8.g3015
- unitig_8.g3575
- unitig_8.g3895
- unitig_899.g14817

RNA processing > RNA surveillance (47):
- unitig_0.g1195
- unitig_0.g1275
- unitig_0.g1524
- unitig_21.g20433
- unitig_22.g5158
- unitig_22.g6024
- unitig_22.g6570
- unitig_22.g6809
- unitig_22.g6848
- unitig_26.g10273
- unitig_26.g9324
- unitig_26.g9920
- unitig_27.g24998
- unitig_27.g25033
- unitig_46.g18088
- unitig_46.g18247
- unitig_46.g18443
- unitig_52.g17116
- unitig_52.g17486
- unitig_578.g16008
- unitig_578.g16094
- unitig_578.g16308
- unitig_578.g16760
- unitig_60.g25622
- unitig_61.g26064
- unitig_61.g26126
- unitig_61.g26396
- unitig_699.g19177
- unitig_699.g19224
- unitig_699.g19288
- unitig_699.g19774
- unitig_699.g19809
- unitig_736.g22255
- unitig_736.g22311
- unitig_747.g21326
- unitig_747.g21786
- unitig_747.g21986
- unitig_747.g22011
- unitig_747.g22012
- unitig_749.g13869
- unitig_749.g13938
- unitig_8.g3523
- unitig_8.g4773
- unitig_899.g14957
- unitig_899.g15248
- unitig_899.g15271
- unitig_899.g15291

RNA processing > RNA modification (77):
- unitig_0.g107
- unitig_0.g1197
- unitig_0.g1253
- unitig_0.g133
- unitig_0.g135
- unitig_0.g2631
- unitig_0.g425
- unitig_0.g531
- unitig_0.g556
- unitig_1.g29359
- unitig_21.g20313
- unitig_21.g20369
- unitig_21.g20592
- unitig_22.g5204
- unitig_22.g6108
- unitig_22.g6224
- unitig_22.g6590
- unitig_22.g6794
- unitig_26.g10300
- unitig_26.g10301
- unitig_26.g9451
- unitig_26.g9584
- unitig_26.g9585
- unitig_26.g9734
- unitig_26.g9890
- unitig_27.g25003
- unitig_32.g10817
- unitig_32.g11184
- unitig_32.g11583
- unitig_37.g12178
- unitig_37.g12622
- unitig_37.g12634
- unitig_37.g12666
- unitig_37.g12839
- unitig_37.g12884
- unitig_37.g12896
- unitig_46.g18492
- unitig_52.g17251
- unitig_578.g15811
- unitig_578.g15870
- unitig_578.g16333
- unitig_578.g16638
- unitig_61.g26342
- unitig_62.g23494
- unitig_62.g23558
- unitig_62.g23902
- unitig_699.g19581
- unitig_699.g19848
- unitig_699.g19916
- unitig_736.g22333
- unitig_744.g24333
- unitig_744.g24607
- unitig_747.g21478
- unitig_747.g21718
- unitig_747.g22054
- unitig_748.g6980
- unitig_748.g7543
- unitig_748.g8245
- unitig_749.g13579
- unitig_749.g13641
- unitig_749.g13714
- unitig_749.g13859
- unitig_749.g14146
- unitig_749.g14329
- unitig_8.g3056
- unitig_8.g4676
- unitig_8.g4750
- unitig_8.g4777
- unitig_8.g5007
- unitig_85.g27402
- unitig_88.g27695
- unitig_88.g27789
- unitig_899.g14554
- unitig_899.g14613
- unitig_899.g14913
- unitig_92.g28118
- unitig_94.g28320

RNA processing > ribonuclease activities (16):
unitig_52.g17511, unitig_8.g4487, unitig_748.g8095, unitig_46.g18036, unitig_85.g27277, unitig_8.g3963, unitig_8.g4039, unitig_32.g11040, unitig_26.g8782, unitig_32.g11599, unitig_37.g12894, unitig_0.g2433, unitig_82.g27111, unitig_736.g22430, unitig_748.g8094, unitig_699.g19639

RNA processing > RNA chaperone activities (2):
- unitig_52.g17255
- unitig_699.g19708

RNA processing > mRNA sequestration (22):
- unitig_899.g15235
- unitig_52.g17404
- unitig_8.g3511
- unitig_26.g9283
- unitig_578.g16580
- unitig_37.g12928
- unitig_747.g21625
- unitig_748.g8427
- unitig_32.g11558
- unitig_748.g7513
- unitig_0.g2247
- unitig_899.g14825
- unitig_61.g26368
- unitig_22.g6033
- unitig_26.g9390
- unitig_749.g13593
- unitig_0.g1788
- unitig_26.g9436
- unitig_899.g15406
- unitig_736.g22833
- unitig_85.g27267
- unitig_8.g3182

RNA processing > mRNA silencing (19):
unitig_0.g1244, unitig_0.g1293, unitig_0.g1397, unitig_0.g2222, unitig_0.g923, unitig_21.g20309, unitig_22.g5188, unitig_26.g9137, unitig_26.g9149, unitig_27.g25020, unitig_37.g12895, unitig_46.g18389, unitig_52.g17494, unitig_699.g19168, unitig_736.g22471, unitig_744.g24372, unitig_747.g21221, unitig_749.g14048, unitig_749.g14207
